phytosterol biosynthesis (plants)

Organism: Beta vulgaris subsp. vulgaris
Source: SugarbeetCyc enzyme list, placed on PMN pathways by enzyme name (computationally predicted pathway/genome database)

Identifier: PWY-2541
Pathway class: Triterpenoid Biosynthesis; Sterol Biosynthesis
Sub-pathways: epoxysqualene biosynthesis
Linked pathways: (2E,6E)-farnesyl diphosphate -> trans, trans-farnesyl diphosphate biosynthesis; campesterol -> brassinosteroid biosynthesis II -> brassinosteroid biosynthesis I
Evidence in the reference record: experimental
References: PMID 15377227, 9927639, 15078327, 10356290, 12215500, 11319028, 12100483

Summary (from the reference record of this pathway):
General Background Sterols are isoprenoid-derived molecules that have essential functions in eukaryotes in general, and in higher plants in particular. In vertebrates cholesterol is by far the major sterol, whereas a mixture of various sterols is present in higher plants: sitosterol (usually predominant), stigmasterol, campesterol, isofucosterol, brassicasterol and cholesterol. Sterols are present in three forms: free sterols (the major form with a free 3β-hydroxyl), steryl esters and steryl glucosides. Free sterols are integral components of the membrane lipid bilayer and thus interact with some molecular species of phosphoglycero(sphingo) lipids. The extent of this interaction plays a functional role in the regulation of membrane fluidity and permeability. Sterols have also been shown to play important roles in embryonic development of vertebrates and the formation of membrane microdomains (rafts), which may constitute signaling centers for multiple pathways [PMID 11278759]. Finally, sterols are precursors of compounds with a high physiological activity such as brassinosteroids, an important class of plant hormones involved in growth and development [PMID 8602526], ecdysteroids in invertebrates [PMID 7791536] and plants, and antheridiol and oogoniols, sexual pheromones of aquatic fungi belonging to the saprolegniale class [PMID 1913877]. In plants: The sterol biosynthesis pathway is essentially linear until reaching 24-methylene lophenol, with a bifurcation downstream of this compound that results in two main pathways leading to 24-methyl- and 24-ethyl-sterols. The simplicity of this pathway is essentially due to i) the relatively high substrate specificity of most enzymes from the postsqualene segment of the biosynthetic chain and ii) to the channeling of substrates/products through microdomains of the endoplasmic reticulum [PMID 15377227]. A number of minor sterols have been detected suggesting that in addition to the main sterol biosynthesis pathway depicted here a number of side pathways exist. Those compounds remain largely undetected until sterol biosynthesis inhibitors are used or genes encoding various enzymes of the biosynthesis pathways are mutated. Our knowledge of the sterol biosynthesis pathway in plants results largely from the study of Arabidopsis thaliana mutants and through detecting the accumulated intermediates and/or functional complementation of the mutant phenotypes with wild type genes. Key Notes on the Enzymes: i) Of the many enzymes involved in the sterol biosynthesis pathway, very few have been purified to homogeneity. Nonetheless many genes encoding those proteins have been cloned in Arabidopsis and have been expressed in heterologous systems where the substrate specificity of the corresponding enzymes has been assessed (see individual comments on particular enzymes). ii) One of the major rate-limiting steps of this pathway is the C-24 methylation of cycloartenol catalyzed by sterol methyltransferases 1 (SMT1). iii) The obtusifoliol 14α-demethylase OBT14DM (CYP51) from Zea mays (corn) has been described as a major potential herbicide target.

Reaction steps:
[epoxysqualene biosynthesis]
1. 2 (2E,6E)-farnesyl diphosphate + NAD(P)H + H+ <=> squalene + 2 diphosphate + NAD(P)+ (EC 2.5.1.21; RXN-13162)
   enzyme: squalene synthase, encoded by BV9_216610_MRUJ, BV9_216620_HXWJ
2. squalene + dioxygen + a reduced [NADPH-hemoprotein reductase] => (3S)-2,3-epoxy-2,3-dihydrosqualene + H2O + an oxidized [NADPH-hemoprotein reductase] (EC 1.14.14.17; SQUALENE-MONOOXYGENASE-RXN)
   enzyme: squalene,NADPH:oxygen oxidoreductase (2,3-epoxidizing), encoded by BV1_014580_YHPT, BV6_128510_AOIZ
3. (3S)-2,3-epoxy-2,3-dihydrosqualene => cycloartenol (EC 5.4.99.8; CYCLOARTENOL-SYNTHASE-RXN)
   enzyme: cycloartenol synthase, encoded by BV5_108410_DXGR
4. S-adenosyl-L-methionine + cycloartenol => H+ + S-adenosyl-L-homocysteine + 24-methylenecycloartanol (EC 2.1.1.41; RXN-4021)
   no enzyme is linked to this step in the database
5. 24-methylenecycloartanol + NADH + dioxygen + H+ => 4α-hydroxymethyl,4β,14α-dimethyl-9β,19-cyclo-5α-ergost-24(24^1)-en-3β-ol + NAD+ + H2O (EC 1.14.13; RXN-11926)
   no enzyme is linked to this step in the database
6. 4α-hydroxymethyl,4β,14α-dimethyl-9β,19-cyclo-5α-ergost-24(24^1)-en-3β-ol + NADH + dioxygen + H+ => 4α-formyl,4β,14α-dimethyl-9β,19-cyclo-5α-ergost-24(24^1)-en-3β-ol + NAD+ + 2 H2O (EC 1.14.13; RXN-11925)
   no enzyme is linked to this step in the database
7. 4α-formyl,4β,14α-dimethyl-9β,19-cyclo-5α-ergost-24(24^1)-en-3β-ol + NADH + dioxygen => 4α-carboxy-4β,14α-dimethyl-9β,19-cyclo-5α-ergost-24(24^1)-en-3β-ol + NAD+ + H2O (EC 1.14.13; RXN-11927)
   no enzyme is linked to this step in the database
8. 4α-carboxy-4β,14α-dimethyl-9β,19-cyclo-5α-ergost-24(24^1)-en-3β-ol + NAD+ => cycloeucalenone + NADH + CO2 (EC 1.1.1.eh; RXN-11928)
   no enzyme is linked to this step in the database
9. cycloeucalenone + NADPH + H+ => cycloeucalenol + NADP+ (EC 1.1.1.270; RXN-11929)
   no enzyme is linked to this step in the database
10. cycloeucalenol => obtusifoliol (EC 5.5.1.9; CYCLOEUCALENOL-CYCLOISOMERASE-RXN)
   enzyme: cycloeucalenol isomerase, encoded by BV5_114710_JXPO
11. obtusifoliol + 3 dioxygen + 3 reduced [NADPH-hemoprotein reductase] => 4α-methyl-5α-ergosta-8,14,24(28)-trien-3β-ol + formate + 4 H2O + 3 oxidized [NADPH-hemoprotein reductase] + H+ (EC 1.14.14.154; 1.14.13.70-RXN)
   no enzyme is linked to this step in the database
12. 4α-methyl-5α-ergosta-8,14,24(28)-trien-3β-ol + NADPH + H+ => 4α-methyl-5α-ergosta-8,24-dien-3β-ol + NADP+ (EC 1.3.1.70; RXN-4144)
   no enzyme is linked to this step in the database
13. 4α-methyl-5α-ergosta-8,24-dien-3β-ol => 24-methylenelophenol (EC 5.3.3.5; RXN-4161)
   no enzyme is linked to this step in the database
14. S-adenosyl-L-methionine + 24-methylenelophenol => H+ + 24-ethylidenelophenol + S-adenosyl-L-homocysteine (EC 2.1.1.143; 2.1.1.143-RXN)
   enzyme: sterol 24C methyltransferase, encoded by BV2_024410_FMDE, BV_009060_MKMY, BV6_147490_CIZA
15. 24-ethylidenelophenol + NADH + dioxygen + H+ => 4α-hydroxymethyl-stigmasta-7,24(24^1)-dien-3β-ol + NAD+ + H2O (EC 1.14.13; RXN-11935)
   no enzyme is linked to this step in the database
16. 4α-hydroxymethyl-stigmasta-7,24(24^1)-dien-3β-ol + NADH + dioxygen + H+ => 4α-formyl-stigmasta-7,24(24^1)-dien-3β-ol + NAD+ + 2 H2O (EC 1.14.13; RXN-11936)
   no enzyme is linked to this step in the database
17. 4α-formyl-stigmasta-7,24(24^1)-dien-3β-ol + NADH + dioxygen => 4α-carboxy-stigmasta-7,24(24^1)-dien-3β-ol + NAD+ + H2O (EC 1.14.13; RXN-11937)
   no enzyme is linked to this step in the database
18. 4α-carboxy-stigmasta-7,24(24^1)-dien-3β-ol + NAD+ => avenastenone + NADH + CO2 (EC 1.1.1.eh; RXN-11938)
   no enzyme is linked to this step in the database
19. avenastenone + NADPH + H+ => avenasterol + NADP+ (EC 1.1.1.270; RXN-11939)
   no enzyme is linked to this step in the database
20. avenasterol + 2 ferrocytochrome b5 + dioxygen + 2 H+ => 5-dehydroavenasterol + 2 ferricytochrome b5 + 2 H2O (EC 1.14.19.20; RXN-4209)
   no enzyme is linked to this step in the database
21. 5-dehydroavenasterol + NADPH + H+ => isofucosterol + NADP+ (EC 1.3.1.21; RXN-4210)
   no enzyme is linked to this step in the database
22. isofucosterol => Δ24-25-sitosterol (RXN-4221)
   no enzyme is linked to this step in the database
23. Δ24-25-sitosterol + H+ + NADPH => sitosterol + NADP+ (RXN-4224)
   no enzyme is linked to this step in the database
24. sitosterol + a reduced [NADPH-hemoprotein reductase] + dioxygen => stigmasterol + an oxidized [NADPH-hemoprotein reductase] + 2 H2O (EC 1.14.19.41; RXN-4243)
   enzyme: C-22 sterol desaturase, encoded by BV_001630_HOJY
25. 24-methylenelophenol + dioxygen + NADH + H+ => 4α-hydroxymethyl-ergosta-7,24(24^1)-dien-3β-ol + NAD+ + H2O (EC 1.14.13; RXN-11930)
   no enzyme is linked to this step in the database
   follows step 13
26. 4α-hydroxymethyl-ergosta-7,24(24^1)-dien-3β-ol + dioxygen + NADH + H+ => 4α-formyl-ergosta-7,24(24^1)-dien-3β-ol + NAD+ + 2 H2O (EC 1.14.13; RXN-11931)
   no enzyme is linked to this step in the database
27. 4α-formyl-ergosta-7,24(24^1)-dien-3β-ol + dioxygen + NADH => 4α-carboxy-ergosta-7,24(24^1)-dien-3β-ol + NAD+ + H2O (EC 1.14.13; RXN-11932)
   no enzyme is linked to this step in the database
28. 4α-carboxy-ergosta-7,24(24^1)-dien-3β-ol + NAD+ => episterone + NADH + CO2 (EC 1.1.1.eh; RXN-11933)
   no enzyme is linked to this step in the database
29. episterone + NADPH + H+ => episterol + NADP+ (EC 1.1.1; RXN-11934)
   no enzyme is linked to this step in the database
30. episterol + dioxygen + 2 ferrocytochrome b5 + 2 H+ => ergosta-5,7,24(28)-trien-3β-ol + 2 H2O + 2 ferricytochrome b5 (EC 1.14.19.20; RXN3O-218)
   enzyme: epi-sterol-desaturase, encoded by BV2_027040_EFWP
31. ergosta-5,7,24(28)-trien-3β-ol + NADPH + H+ => 24-methylenecholesterol + NADP+ (EC 1.3.1.21; RXN-707)
   no enzyme is linked to this step in the database
32. 24-methylenecholesterol => 24-methyldesmosterol (RXN-4222)
   no enzyme is linked to this step in the database
33. 24-methyldesmosterol + a reduced two electron carrier => 24-epi-campesterol + an oxidized electron carrier (EC 1.3; RXN-8353)
   no enzyme is linked to this step in the database
34. 24-epi-campesterol + NADPH + H+ + dioxygen => brassicasterol + NADP+ + 2 H2O (EC 1.14.19.41; RXN-8352)
   no enzyme is linked to this step in the database
35. H+ + 24-methyldesmosterol + NADPH => campesterol + NADP+ (EC 1.3; RXN-708)
   no enzyme is linked to this step in the database
   follows step 32
36. campesterol + NADP+ => H+ + crinosterol + NADPH (EC 1.3.1; RXN-4242)
   no enzyme is linked to this step in the database

Genes (11): BV9_216610_MRUJ, BV9_216620_HXWJ, BV1_014580_YHPT, BV6_128510_AOIZ, BV5_108410_DXGR, BV5_114710_JXPO, BV2_024410_FMDE, BV_009060_MKMY, BV6_147490_CIZA, BV_001630_HOJY, BV2_027040_EFWP
